A KEGG organism pathway
Organism: Caulobacter vibrioides NA1000 (Prokaryotes > Bacteria > Alphaproteobacteria > Caulobacter)
Projected from a reference pathway through KEGG orthologs, so not all of it need apply to this organism.

## Reaction sequence 1
1. L-Aspartate => 4-Phospho-L-aspartate. ATP + L-Aspartate <=> ADP + 4-Phospho-L-aspartate (R00480, EC 2.7.2.4). Catalysed by aspartate kinase: CCNA_00886.
2. 4-Phospho-L-aspartate => L-Aspartate 4-semialdehyde. L-Aspartate 4-semialdehyde + Orthophosphate + NADP+ <=> 4-Phospho-L-aspartate + NADPH + H+ (R02291, EC 1.2.1.11). Catalysed by aspartate-semialdehyde dehydrogenase: CCNA_00253, CCNA_03599.
3. L-Aspartate 4-semialdehyde => (2S,4S)-4-Hydroxy-2,3,4,5-tetrahydrodipicolinate. L-Aspartate 4-semialdehyde + Pyruvate <=> (2S,4S)-4-Hydroxy-2,3,4,5-tetrahydrodipicolinate + H2O (R10147, EC 4.3.3.7). Catalysed by 4-hydroxy-tetrahydrodipicolinate synthase: dapA (CCNA_01253).
4. (2S,4S)-4-Hydroxy-2,3,4,5-tetrahydrodipicolinate => 2,3,4,5-Tetrahydrodipicolinate. 2,3,4,5-Tetrahydrodipicolinate + NAD+ + H2O <=> (2S,4S)-4-Hydroxy-2,3,4,5-tetrahydrodipicolinate + NADH + H+ (R04198, EC 1.17.1.8). Catalysed by 4-hydroxy-tetrahydrodipicolinate reductase: CCNA_03664. Alternatively: 2,3,4,5-Tetrahydrodipicolinate + NADP+ + H2O <=> (2S,4S)-4-Hydroxy-2,3,4,5-tetrahydrodipicolinate + NADPH + H+ (R04199, EC 1.17.1.8). Catalysed by 4-hydroxy-tetrahydrodipicolinate reductase: CCNA_03664.
5. 2,3,4,5-Tetrahydrodipicolinate => N-Succinyl-2-L-amino-6-oxoheptanedioate. Succinyl-CoA + 2,3,4,5-Tetrahydrodipicolinate + H2O <=> CoA + N-Succinyl-2-L-amino-6-oxoheptanedioate (R04365, EC 2.3.1.117). Catalysed by 2,3,4,5-tetrahydropyridine-2,6-dicarboxylate N-succinyltransferase: CCNA_00283.
6. N-Succinyl-2-L-amino-6-oxoheptanedioate <=> N-Succinyl-LL-2,6-diaminoheptanedioate. N-Succinyl-LL-2,6-diaminoheptanedioate + 2-Oxoglutarate <=> N-Succinyl-2-L-amino-6-oxoheptanedioate + L-Glutamate (R04475, EC 2.6.1.17). Catalysed by acetylornithine/N-succinyldiaminopimelate aminotransferase: CCNA_00620, CCNA_02326; N-succinyldiaminopimelate aminotransferase: CCNA_00775.
7. N-Succinyl-LL-2,6-diaminoheptanedioate => LL-2,6-Diaminoheptanedioate. N-Succinyl-LL-2,6-diaminoheptanedioate + H2O <=> Succinate + LL-2,6-Diaminoheptanedioate (R02734, EC 3.5.1.18). Catalysed by succinyl-diaminopimelate desuccinylase: CCNA_00277.
8. LL-2,6-Diaminoheptanedioate <=> meso-2,6-Diaminoheptanedioate (R02735, EC 5.1.1.7). Catalysed by diaminopimelate epimerase: CCNA_03800.
9. meso-2,6-Diaminoheptanedioate => L-Lysine. meso-2,6-Diaminoheptanedioate <=> L-Lysine + CO2 (R00451, EC 4.1.1.20). Catalysed by diaminopimelate decarboxylase: CCNA_02296.

## Further reactions
meso-2,6-Diaminoheptanedioate => UDP-N-acetylmuramoyl-L-alanyl-gamma-D-glutamyl-meso-2,6-diaminopimelate. ATP + UDP-N-acetylmuramoyl-L-alanyl-D-glutamate + meso-2,6-Diaminoheptanedioate <=> ADP + Orthophosphate + UDP-N-acetylmuramoyl-L-alanyl-gamma-D-glutamyl-meso-2,6-diaminopimelate (R02788, EC 6.3.2.13). Catalysed by UDP-N-acetylmuramoyl-L-alanyl-D-glutamate--2,6-diaminopimelate ligase: CCNA_02642.
UDP-N-acetylmuramoyl-L-alanyl-gamma-D-glutamyl-meso-2,6-diaminopimelate => UDP-N-acetylmuramoyl-L-alanyl-D-glutamyl-6-carboxy-L-lysyl-D-alanyl-D-alanine. ATP + UDP-N-acetylmuramoyl-L-alanyl-gamma-D-glutamyl-meso-2,6-diaminopimelate + D-Alanyl-D-alanine <=> ADP + Orthophosphate + UDP-N-acetylmuramoyl-L-alanyl-D-glutamyl-6-carboxy-L-lysyl-D-alanyl-D-alanine (R04617, EC 6.3.2.10). Catalysed by UDP-N-acetylmuramoyl-tripeptide--D-alanyl-D-alanine ligase: CCNA_02641.
L-Homoserine <=> L-Aspartate 4-semialdehyde. L-Homoserine + NAD+ <=> L-Aspartate 4-semialdehyde + NADH + H+ (R01773, EC 1.1.1.3). Catalysed by homoserine dehydrogenase: CCNA_01447.
L-Homoserine <=> L-Aspartate 4-semialdehyde. L-Homoserine + NADP+ <=> L-Aspartate 4-semialdehyde + NADPH + H+ (R01775, EC 1.1.1.3). Catalysed by homoserine dehydrogenase: CCNA_01447.

Name of this pathway: Lysine biosynthesis - Caulobacter vibrioides NA1000
KEGG pathway ccs00300
Class: Metabolism > Amino acid metabolism

## Modules complete in this genome
Lysine biosynthesis, succinyl-DAP pathway, aspartate => lysine (M00016)
